# Cell wall organisation > hemicellulose > xylan

Organism: Lactuca sativa
Source: MapMan bin assignment (PLAZA 5.0)

Cell wall organisation > hemicellulose > xylan > biosynthesis (26):
Lsat_1_v5_gn_1_19340, Lsat_1_v5_gn_1_53961, Lsat_1_v5_gn_3_49340, Lsat_1_v5_gn_4_164401, Lsat_1_v5_gn_4_180801, Lsat_1_v5_gn_3_106960, Lsat_1_v5_gn_6_63800, Lsat_1_v5_gn_6_96520, Lsat_1_v5_gn_4_7600, Lsat_1_v5_gn_4_125900, Lsat_1_v5_gn_6_44241, Lsat_1_v5_gn_8_161820, Lsat_1_v5_gn_9_461, Lsat_1_v5_gn_9_83280, Lsat_1_v5_gn_8_38421, Lsat_1_v5_gn_6_106600, Lsat_1_v5_gn_5_187641, Lsat_1_v5_gn_6_113381, Lsat_1_v5_gn_4_84321, Lsat_1_v5_gn_6_112121, Lsat_1_v5_gn_2_99340, Lsat_1_v5_gn_8_55381, Lsat_1_v5_gn_3_60021, Lsat_1_v5_gn_2_85701, Lsat_1_v5_gn_1_64481,
Lsat_1_v5_gn_4_176081

Cell wall organisation > hemicellulose > xylan > modification and degradation (23):
Lsat_1_v5_gn_8_103380, Lsat_1_v5_gn_2_124521, Lsat_1_v5_gn_9_37120, Lsat_1_v5_gn_9_119580, Lsat_1_v5_gn_9_37580, Lsat_1_v5_gn_5_150801, Lsat_1_v5_gn_9_36120, Lsat_1_v5_gn_9_62200, Lsat_1_v5_gn_1_25320, Lsat_1_v5_gn_9_79720, Lsat_1_v5_gn_5_127320, Lsat_1_v5_gn_7_34321, Lsat_1_v5_gn_8_13000, Lsat_1_v5_gn_6_108781, Lsat_1_v5_gn_8_103360, Lsat_1_v5_gn_8_13020, Lsat_1_v5_gn_9_37180, Lsat_1_v5_gn_8_103260, Lsat_1_v5_gn_9_37200, Lsat_1_v5_gn_1_92920, Lsat_1_v5_gn_1_40720, Lsat_1_v5_gn_9_37700, Lsat_1_v5_gn_9_62180

Identifier: 21.2.2
Parent bin: Cell wall organisation > hemicellulose
Child terms with annotated genes: Cell wall organisation > hemicellulose > xylan > biosynthesis (26); Cell wall organisation > hemicellulose > xylan > modification and degradation (23)
